A KEGG organism pathway
Organism: Parageobacillus thermoglucosidasius C56-YS93 (Prokaryotes > Bacteria > Bacilli > Parageobacillus)
The steps and any description are KEGG's general ones. This genome's genes are matched to them by orthology.

Interactions and regulation (reference wiring, genes placed by orthology):
Key: -> activation, -| inhibition, => induced expression, =| repressed expression, --- binding, -+- dissociation, ..> indirect effect, -/- lost interaction, ... state change.
Geoth_1407 [MMAB] -> Cob(II)alamin (binding/association)
Cobamide coenzyme -> Geoth_1318 [MUT]/Geoth_1319 [MUT]
Cobamide coenzyme --- Geoth_1320 [MMAA]
Geoth_1320 [MMAA] --- Geoth_1318 [MUT]/Geoth_1319 [MUT]

Genes:
Geoth_1407: ATP/cobalamin adenosyltransferase [K00798; EC 2.5.1.17]
Geoth_1320: LAO/AO transport system ATPase [K07588; EC 3.6.5.-]
Geoth_1318: methylmalonyl-CoA mutase, large subunit [K01847; EC 5.4.99.2]
Geoth_1319: methylmalonyl-CoA mutase, large subunit [K01847; EC 5.4.99.2]
Geoth_3105: methionine synthase [K00548; EC 2.1.1.13]

Name of this pathway: Cobalamin transport and metabolism - Parageobacillus thermoglucosidasius C56-YS93
KEGG pathway gth04980
Class: Organismal Systems > Digestive system
